Proteasomal Pup-dependent pathway in Mycobacterium angelicum

Class: Protein degradation. Proteins placed by automatic annotation (unreviewed entries).

Other members. Genes: prcA (BST12_22680, A0A1W9ZG91), BST12_22695 (A0A1W9ZG97), pup (BST12_22690, A0A1W9ZGF2), prcB (BST12_22685, A0A1W9ZGV5), pafA (BST12_22675, A0A1W9ZH76)
